L-methionine biosynthesis via salvage pathway in Caballeronia insecticola

Class: Amino-acid biosynthesis. Proteins placed by automatic annotation (unreviewed entries).

Sub-pathway: L-methionine from S-methyl-5-thio-alpha-D-ribose 1-phosphate
Step 1 of 6: S-methyl-5-thioribose-1-phosphate isomerase (EC 5.3.1.23). Genes: mtnA (BRPE64_DCDS01770, R4WQZ4)
  5-(methylsulfanyl)-alpha-D-ribose 1-phosphate = 5-(methylsulfanyl)-D-ribulose 1-phosphate [RHEA:19989]
  5-deoxy-alpha-D-ribose 1-phosphate = 5-deoxy-D-ribulose 1-phosphate [RHEA:61296]

Not placed at a step:
Other members. Genes: BRPE64_ACDS18740 (R4WHI1)
